L-serine biosynthesis in Edaphochlamys debaryana

Class: Amino-acid biosynthesis. Proteins placed by automatic annotation (unreviewed entries).

Sub-pathway: L-serine from 3-phospho-D-glycerate
Step 1 of 3: phosphoglycerate dehydrogenase (EC 1.1.1.95). Genes: HYH03_009763 (A0A835Y6R8)
  (2R)-3-phosphoglycerate + NAD(+) = 3-phosphooxypyruvate + NADH + H(+) [RHEA:12641]
Step 2 of 3: phosphoserine transaminase (EC 2.6.1.52). Genes: HYH03_005222 (A0A835Y6B8)
  O-phospho-L-serine + 2-oxoglutarate = 3-phosphooxypyruvate + L-glutamate [RHEA:14329]
  4-(phosphooxy)-L-threonine + 2-oxoglutarate = (R)-3-hydroxy-2-oxo-4-phosphooxybutanoate + L-glutamate [RHEA:16573]
